One subsystem of Roseitalea-porphyridii (paromita98/RECONSTRUCTION-OF-GENOME-SCALE-METABOLIC-MODEL), a genome-scale metabolic model of Roseitalea porphyridii: 6 reactions and 3 genes.

- UDP-N-acetylglucosamine + HMA -> UDP-3-O-(beta-hydroxymyristoyl)-N-acetylglucosamine + ACP in the cytosol. (R)-3-Hydroxytetradecanoly-[acyl-carrier-protein]:UDP-N-acetyl-glucosamine 3-O-(3-hydroxytetradecanoyl)transferase (EC 2.3.1.129), encoded by NZ_CP036532_1_1788909_1789712.
- H2O + UDP-3-O-(beta-hydroxymyristoyl)-N-acetylglucosamine <-> Acetate + UDP-3-O-(beta-hydroxymyristoyl)-D-glucosamine in the cytosol. UDP-3-O-[(3R)-3-hydroxymyristoyl]-N-acetylglucosamine amidohydrolase (EC 3.5.1.108), encoded by NZ_CP036532_1_2726010_2725153.
- UDP-3-O-(beta-hydroxymyristoyl)-D-glucosamine + HMA -> H+ + UDP-2,3-bis(3-hydroxytetradecanoyl)glucosamine + ACP in the cytosol. (3R)-3-hydroxymyristoyl-[acyl-carrier protein]:UDP-3-O-[(3R)-3-hydroxymyristoyl]-alpha-D-glucosamine N-acetyltransferase (EC 2.3.1.191), encoded by NZ_CP036532_1_1787333_1788391.
- H2O + UDP-2,3-bis(3-hydroxytetradecanoyl)glucosamine -> 2 H+ + UMP + Lipid X in the cytosol. UDP-2,3-bis[(3R)-3-hydroxymyristoyl]-alpha-D-glucosamine 2,3-bis[(3R)-3-hydroxymyristoyl]-beta-D-glucosaminyl 1-phosphate phosphohydrolase (EC 3.6.1.54), no gene assigned.
- UDP-2,3-bis(3-hydroxytetradecanoyl)glucosamine + Lipid X <-> UDP + Lipid A disaccharide in the cytosol. UDP-2,3-bis(3-hydroxytetradecanoyl)glucosamine:2,3-bis-(3-hydroxytetradecanoyl)-alpha-D-glucosaminyl-1-phosphate 2,3-bis(3-hydroxytetradecanoyl)-glucosaminyltransferase (EC 2.4.1.182), no gene assigned.
- ATP + Lipid A disaccharide -> H+ + ADP + Lipid IV(A) in the cytosol. ATP:2,3,2',3'-tetrakis(3-hydroxytetradecanoyl)-D-glucosaminyl-beta-D-1,6-glucosaminyl-alpha-phosphate 4-O'-phosphotransferase (EC 2.7.1.130), no gene assigned.

Genes: NZ_CP036532_1_2726010_2725153, NZ_CP036532_1_1787333_1788391, NZ_CP036532_1_1788909_1789712

Subsystem: lipid IVA biosynthesis (P. gingivalis)